One subsystem of ecHumanGEM_batch (ecModels, model), a genome-scale metabolic model of Homo sapiens: 568 reactions and 97 genes (part 2 of 3).

218. (arm)
   3alpha,7alpha-dihydroxy-24-oxo-5beta-cholestanoyl coa + CoA → pmet_HMR_1710  (peroxisome)
   Genes: ACAA1 or SCP2 or MYO5B

219. (No1)
   1.8769e-05 prot_P09110 [cytosol] + pmet_HMR_1710 [peroxisome] → chenodeoxycholoyl-CoA [peroxisome] + propanoyl-CoA [peroxisome]
   Genes: ACAA1

220. (arm)
   chenodeoxycholoyl-CoA + H2O → pmet_HMR_1716  (peroxisome)
   Genes: ACOT7 or ACOT2 or BAAT or ACOT4 or ACOT1 or ACOT6

221. (No1)
   1.5964e-07 prot_O00154 [cytosol] + pmet_HMR_1716 [peroxisome] → chenodiol [peroxisome] + CoA [peroxisome] + H+ [peroxisome]
   Genes: ACOT7

222. (No2)
   1.5964e-07 prot_P49753 [cytosol] + pmet_HMR_1716 [peroxisome] → chenodiol [peroxisome] + CoA [peroxisome] + H+ [peroxisome]
   Genes: ACOT2

223. (No3)
   1.4172e-07 prot_Q14032 [cytosol] + pmet_HMR_1716 [peroxisome] → chenodiol [peroxisome] + CoA [peroxisome] + H+ [peroxisome]
   Genes: BAAT

224. (No4)
   1.5964e-07 prot_Q8N9L9 [cytosol] + pmet_HMR_1716 [peroxisome] → chenodiol [peroxisome] + CoA [peroxisome] + H+ [peroxisome]
   Genes: ACOT4

225. (No5)
   1.5964e-07 prot_Q86TX2 [cytosol] + pmet_HMR_1716 [peroxisome] → chenodiol [peroxisome] + CoA [peroxisome] + H+ [peroxisome]
   Genes: ACOT1

226. (No6)
   1.5964e-07 prot_Q3I5F7 [cytosol] + pmet_HMR_1716 [peroxisome] → chenodiol [peroxisome] + CoA [peroxisome] + H+ [peroxisome]
   Genes: ACOT6

227. (No1)
   chenodeoxycholoyl-CoA [peroxisome] + taurine [peroxisome] + 1.4172e-07 prot_Q14032 [cytosol] → CoA [peroxisome] + taurochenodeoxycholate [peroxisome]
   Genes: BAAT

228. Bile Acid Coenzyme A: Amino Acid N-Acyltransferase (No1)
   chenodeoxycholoyl-CoA [peroxisome] + glycine [peroxisome] + 8.6806e-05 prot_Q14032 [cytosol] → CoA [peroxisome] + glycochenodeoxycholate [peroxisome]
   Genes: BAAT

229. (No2)
   1.4172e-07 prot_P22307 [cytosol] + pmet_HMR_1710 [peroxisome] → chenodeoxycholoyl-CoA [peroxisome] + propanoyl-CoA [peroxisome]
   Genes: SCP2

230. (No3)
   1.4172e-07 prot_Q9ULV0 [cytosol] + pmet_HMR_1710 [peroxisome] → chenodeoxycholoyl-CoA [peroxisome] + propanoyl-CoA [peroxisome]
   Genes: MYO5B

231. Hydroxysteroid (17-Beta) Dehydrogenase 4 (No1)
   (24R,25R)3alpha,7alpha,24-trihydroxy-5beta-cholestanoyl-CoA [peroxisome] + 2 H+ [peroxisome] + 2 NADPH [peroxisome] + O2 [peroxisome] + 6.6138e-11 prot_P51659 [cytosol] → 3alpha,7alpha-dihydroxy-5beta-cholest-24-enoyl-CoA [peroxisome] + 3 H2O [peroxisome] + 2 NADP+ [peroxisome]
   Genes: HSD17B4

232. Acyl-Coenzyme A Oxidase 2, Branched Chain (No1)
   3alpha,7alpha-dihydroxy-5beta-cholest-24-enoyl-CoA [peroxisome] + FADH2 [peroxisome] + 0.5 O2 [peroxisome] + 9.2593e-06 prot_Q99424 [cytosol] → (24R,25R)3alpha,7alpha,24-trihydroxy-5beta-cholestanoyl-CoA [peroxisome] + FAD [peroxisome]
   Genes: ACOX2

233. Peroxisomal Thiolase 2 (No1)
   7 3alpha,7alpha-dihydroxy-5beta-cholest-24-enoyl-CoA [peroxisome] + 3 CO2 [peroxisome] + 8 CoA [peroxisome] + 2 H2O [peroxisome] + 1.4172e-07 prot_P22307 [cytosol] → 8 propanoyl-CoA [peroxisome] + 7 Chenodeoxyglycocholoyl Coenzyme A [peroxisome]
   Genes: SCP2

234. Bile Acid Coenzyme A: Amino Acid N-Acyltransferase (No1)
   glycine [peroxisome] + Chenodeoxyglycocholoyl Coenzyme A [peroxisome] + 8.6806e-05 prot_Q14032 [cytosol] → CoA [peroxisome] + glycochenodeoxycholate [peroxisome]
   Genes: BAAT

235. (reversible) (No1)
   25(S)DHCA-CoA [peroxisome] + 4.5612e-06 prot_Q9UHK6 [cytosol] → 25(R)DHCA-CoA [peroxisome]
   Genes: AMACR

236. Alpha-Methylacyl Coenzyme A Racemase (Reductase) (No1)
   25(R)DHCA-CoA [peroxisome] + 0.5 O2 [peroxisome] + 4.5612e-06 prot_Q9UHK6 [cytosol] → 3alpha,7alpha-dihydroxy-5beta-cholest-24-enoyl-CoA [peroxisome] + H2O [peroxisome]
   Genes: AMACR

237. Propionyl Coenzyme A C2-Trimethyltridecanoyltransferase (No1)
   25(R)DHCA-CoA [peroxisome] + CoA [peroxisome] + O2 [peroxisome] + 1.4172e-07 prot_P22307 [cytosol] → chenodeoxycholoyl-CoA [peroxisome] + H2O [peroxisome] + propanoyl-CoA [peroxisome]
   Genes: SCP2

238. (No2)
   4.6296e-05 prot_O14975 [cytosol] + pmet_HMR_1700 [peroxisome] → 25(R)DHCA-CoA [peroxisome] + AMP [peroxisome] + PPi [peroxisome]
   Genes: SLC27A2

239. (No1)
   cholesterol + H+ + NADPH + O2 + 0.0025253 prot_Q9Y6A2 → 24-hydroxycholesterol + H2O + NADP+  (cytosol)
   Genes: CYP46A1

240. (No1)
   24-hydroxycholesterol + H+ + NADPH + O2 + 0.00010808 prot_Q9NYL5 → cholest-5-ene-3beta,7alpha,24(S)-triol + H2O + NADP+  (cytosol)
   Genes: CYP39A1

241. (No1)
   cholest-5-ene-3beta,7alpha,24(S)-triol + NAD+ + 1.5288e-07 prot_Q9H2F3 → 4-cholesten-7alpha,24(S)-diol-3-one + H+ + NADH  (cytosol)
   Genes: HSD3B7

242. (No1)
   4-cholesten-7alpha,24(S)-diol-3-one + H+ + NADPH + O2 + 1.177e-05 prot_Q9UNU6 → 4-cholesten-7alpha,12alpha,24(S)-triol-3-one + H2O + NADP+  (cytosol)
   Genes: CYP8B1

243. (No1)
   4-cholesten-7alpha,12alpha,24(S)-triol-3-one + H+ + NADPH + 0.0014245 prot_P51857 → 5beta-cholestan-7alpha,12alpha,24(S)-triol-3-one + NADP+  (cytosol)
   Genes: AKR1D1

244. (No1)
   5beta-cholestan-7alpha,12alpha,24(S)-triol-3-one + H+ + NADPH + 0.0036075 prot_P17516 → 5beta-cholestan-3alpha,7alpha,12alpha,24(S)-tetrol + NADP+  (cytosol)
   Genes: AKR1C4

245. (No1)
   4-cholesten-7alpha,24(S)-diol-3-one + H+ + NADPH + 0.0014245 prot_P51857 → 5beta-cholestan-7alpha,24(S)-diol-3-one + NADP+  (cytosol)
   Genes: AKR1D1

246. (No1)
   5beta-cholestan-7alpha,24(S)-diol-3-one + H+ + NADPH + 0.0036075 prot_P17516 → 5beta-cholestan-3alpha,7alpha,24(S)-triol + NADP+  (cytosol)
   Genes: AKR1C4

247. (No1)
   5beta-cholestan-3alpha,7alpha,12alpha,24(S)-tetrol [mitochondria] + H+ [mitochondria] + NADPH [mitochondria] + O2 [mitochondria] + 0.0038052 prot_Q02318 [cytosol] → 5beta-cholestan-3alpha,7alpha,12alpha,24(S),27-pentol [mitochondria] + H2O [mitochondria] + NADP+ [mitochondria]
   Genes: CYP27A1

248. (No1)
   5beta-cholestan-3alpha,7alpha,12alpha,24(S),27-pentol [mitochondria] + H+ [mitochondria] + NADPH [mitochondria] + O2 [mitochondria] + 0.0038052 prot_Q02318 [cytosol] → 3alpha,7alpha,12alpha,24(S)-tetrahydroxy-5beta-cholestan-27-al [mitochondria] + 2 H2O [mitochondria] + NADP+ [mitochondria]
   Genes: CYP27A1

249. (No1)
   3alpha,7alpha,12alpha,24(S)-tetrahydroxy-5beta-cholestan-27-al [mitochondria] + NADPH [mitochondria] + O2 [mitochondria] + 0.0038052 prot_Q02318 [cytosol] → H2O [mitochondria] + NADP+ [mitochondria] + tetraHCA [mitochondria]
   Genes: CYP27A1

250. (No1)
   5beta-cholestan-3alpha,7alpha,24(S)-triol [mitochondria] + H+ [mitochondria] + NADPH [mitochondria] + O2 [mitochondria] + 0.0038052 prot_Q02318 [cytosol] → 5beta-cholestan-3alpha,7alpha,24(S),27-tetrol [mitochondria] + H2O [mitochondria] + NADP+ [mitochondria]
   Genes: CYP27A1

251. (No1)
   5beta-cholestan-3alpha,7alpha,24(S),27-tetrol [mitochondria] + H+ [mitochondria] + NADPH [mitochondria] + O2 [mitochondria] + 0.0038052 prot_Q02318 [cytosol] → 3alpha,7alpha,24(S)-trihydroxy-5beta-cholestan-27-al [mitochondria] + 2 H2O [mitochondria] + NADP+ [mitochondria]
   Genes: CYP27A1

252. (No1)
   3alpha,7alpha,24(S)-trihydroxy-5beta-cholestan-27-al [mitochondria] + NADPH [mitochondria] + O2 [mitochondria] + 0.0038052 prot_Q02318 [cytosol] → 3,7,24THCA [mitochondria] + H2O [mitochondria] + NADP+ [mitochondria]
   Genes: CYP27A1

253. (arm)
   ATP + CoA + tetraHCA → pmet_HMR_1754  (cytosol)
   Genes: SLC27A5 or SLC27A2

254. (No1)
   4.6296e-05 prot_Q9Y2P5 + pmet_HMR_1754 → 25(R)TetraHCA-CoA + AMP + PPi  (cytosol)
   Genes: SLC27A5

255. (No2)
   4.6296e-05 prot_O14975 + pmet_HMR_1754 → 25(R)TetraHCA-CoA + AMP + PPi  (cytosol)
   Genes: SLC27A2

256. (arm)
   3,7,24THCA + ATP + CoA → pmet_HMR_1756  (cytosol)
   Genes: SLC27A5 or SLC27A2

257. (No1)
   4.6296e-05 prot_Q9Y2P5 + pmet_HMR_1756 → 3,7,24THCA-CoA + AMP + PPi  (cytosol)
   Genes: SLC27A5

258. (No2)
   4.6296e-05 prot_O14975 + pmet_HMR_1756 → 3,7,24THCA-CoA + AMP + PPi  (cytosol)
   Genes: SLC27A2

259. (No1)
   25(R)TetraHCA-CoA [peroxisome] + 4.5612e-06 prot_Q9UHK6 [cytosol] → (24R,25R)3alpha,7alpha,12alpha,24-tetrahydroxy-5beta-cholestanoyl-CoA [peroxisome]
   Genes: AMACR

260. (No1)
   3,7,24THCA-CoA [peroxisome] + 4.5612e-06 prot_Q9UHK6 [cytosol] → (24R,25R)3alpha,7alpha,24-trihydroxy-5beta-cholestanoyl-CoA [peroxisome]
   Genes: AMACR

261. (No1)
   cholesterol [mitochondria] + H+ [mitochondria] + NADPH [mitochondria] + O2 [mitochondria] + 0.023742 prot_Q02318 [cytosol] → 27-hydroxycholesterol [mitochondria] + H2O [mitochondria] + NADP+ [mitochondria]
   Genes: CYP27A1

262. (No1)
   27-hydroxycholesterol + H+ + NADPH + O2 + 0.0084175 prot_O75881 → cholest-5-ene-3beta,7alpha,27-triol + H2O + NADP+  (cytosol)
   Genes: CYP7B1

263. RE2632, EC 2.1.1.13
   cholest-5-ene-3beta,7alpha,27-triol + H+ + 2 NADPH + 2 O2 → 3 H2O + 2 NADP+ + 3beta,7alpha-dihydroxy-5-cholestenoate  (cytosol)

264. RE1829
   NADP+ + 3beta,7alpha-dihydroxy-5-cholestenoate → H+ + NADPH + 7alpha-hydroxy-3-oxo-4-cholestenoic acid  (cytosol)

265. RE1829C (reversible)
   H+ + NADPH + 7alpha-hydroxy-3-oxo-4-cholestenoic acid → NADP+ + 3beta,7alpha-dihydroxy-5-cholestenoate  (cytosol)

266. (No1)
   cholest-5-ene-3beta,7alpha,27-triol + NAD+ + 1.5288e-07 prot_Q9H2F3 → 4-cholesten-7alpha,27-diol-3-one + H+ + NADH  (cytosol)
   Genes: HSD3B7

267. (No1)
   4-cholesten-7alpha,27-diol-3-one + H+ + NADPH + O2 + 1.177e-05 prot_Q9UNU6 → 4-cholesten-7alpha,12alpha,27-triol-3-one + H2O + NADP+  (cytosol)
   Genes: CYP8B1

268. (No1)
   4-cholesten-7alpha,12alpha,27-triol-3-one + H+ + NADPH + 0.0014245 prot_P51857 → 5beta-cholestan-7alpha,12alpha,27-triol-3-one + NADP+  (cytosol)
   Genes: AKR1D1

269. (No1)
   5beta-cholestan-7alpha,12alpha,27-triol-3-one + H+ + NADPH + 0.0036075 prot_P17516 → 5beta-cholestane-3alpha,7alpha,12alpha,26-tetrol + NADP+  (cytosol)
   Genes: AKR1C4

270. (No1)
   4-cholesten-7alpha,27-diol-3-one + H+ + NADPH + 0.0014245 prot_P51857 → 5beta-cholestan-7alpha,27-diol-3-one + NADP+  (cytosol)
   Genes: AKR1D1

271. (No1)
   5beta-cholestan-7alpha,27-diol-3-one + H+ + NADPH + 0.0036075 prot_P17516 → 5beta-cholestane-3alpha,7alpha,26-triol + NADP+  (cytosol)
   Genes: AKR1C4

272. (reversible) (arm)
   5beta-cholestane-3alpha,7alpha,26-triol + NAD+ → pmet_HMR_1684_REV  (cytosol)
   Genes: ADHFE1 or ADH6 or ADH1A or ADH7 or ADH1B or ADH5 or ADH4 or ADH1C

273. (reversible) (No1)
   1.5288e-07 prot_Q8IWW8 + pmet_HMR_1684_REV → 3alpha,7alpha-dihydroxy-5beta-cholestan-26-al + H+ + NADH  (cytosol)
   Genes: ADHFE1

274. RE1807, EC 5.3.3.8
   3alpha,7alpha-dihydroxy-5beta-cholestan-26-al + H2O + NADP+ → 3alpha,7alpha-dihydroxy-5beta-cholestanate + 2 H+ + NADPH  (cytosol)

275. RE1807C (reversible), EC 5.3.3.8
   3alpha,7alpha-dihydroxy-5beta-cholestanate + 2 H+ + NADPH → 3alpha,7alpha-dihydroxy-5beta-cholestan-26-al + H2O + NADP+  (cytosol)

276. RE1804C (reversible), EC 1.5.3.11
   3alpha,7alpha-dihydroxy-5beta-cholestan-26-al + H+ + NADH → NAD+ + 5Beta-Cholestane-3Alpha,7Alpha,27-Triol  (cytosol)

277. RE1804, EC 1.5.3.11
   NAD+ + 5Beta-Cholestane-3Alpha,7Alpha,27-Triol → 3alpha,7alpha-dihydroxy-5beta-cholestan-26-al + H+ + NADH  (cytosol)

278. (arm)
   3alpha,7alpha-dihydroxy-5beta-cholestan-26-al + H+ + NADH → pmet_HMR_1684  (cytosol)
   Genes: ADHFE1 or ADH6 or ADH1A or ADH7 or ADH1B or ADH5 or ADH4 or ADH1C

279. (No1)
   5.4466e-07 prot_Q8IWW8 + pmet_HMR_1684 → 5beta-cholestane-3alpha,7alpha,26-triol + NAD+  (cytosol)
   Genes: ADHFE1

280. (No2)
   7.9821e-06 prot_P28332 + pmet_HMR_1684 → 5beta-cholestane-3alpha,7alpha,26-triol + NAD+  (cytosol)
   Genes: ADH6

281. (No3)
   7.9821e-06 prot_P07327 + pmet_HMR_1684 → 5beta-cholestane-3alpha,7alpha,26-triol + NAD+  (cytosol)
   Genes: ADH1A

282. (No4)
   7.9821e-06 prot_P40394 + pmet_HMR_1684 → 5beta-cholestane-3alpha,7alpha,26-triol + NAD+  (cytosol)
   Genes: ADH7

283. (No5)
   7.9821e-06 prot_P00325 + pmet_HMR_1684 → 5beta-cholestane-3alpha,7alpha,26-triol + NAD+  (cytosol)
   Genes: ADH1B

284. (No6)
   5.4466e-07 prot_P11766 + pmet_HMR_1684 → 5beta-cholestane-3alpha,7alpha,26-triol + NAD+  (cytosol)
   Genes: ADH5

285. (No7)
   7.9821e-06 prot_P08319 + pmet_HMR_1684 → 5beta-cholestane-3alpha,7alpha,26-triol + NAD+  (cytosol)
   Genes: ADH4

286. (No8)
   7.9821e-06 prot_P00326 + pmet_HMR_1684 → 5beta-cholestane-3alpha,7alpha,26-triol + NAD+  (cytosol)
   Genes: ADH1C

287. (arm)
   3alpha,7alpha-dihydroxy-5beta-cholestan-26-al + H2O + NAD+ → pmet_HMR_1692  (cytosol)
   Genes: ALDH3A2 or ALDH2 or ALDH1B1 or ALDH9A1 or ALDH7A1

288. (No1)
   7.9365e-05 prot_P51648 + pmet_HMR_1692 → 3alpha,7alpha-dihydroxy-5beta-cholestanate + 2 H+ + NADH  (cytosol)
   Genes: ALDH3A2

289. (arm)
   3alpha,7alpha-dihydroxy-5beta-cholestanate + ATP + CoA → pmet_HMR_1697  (cytosol)
   Genes: SLC27A5 or SLC27A2

290. (No1)
   4.6296e-05 prot_Q9Y2P5 + pmet_HMR_1697 → 25(R)DHCA-CoA + AMP + PPi  (cytosol)
   Genes: SLC27A5

291. Propionyl Coenzyme A C2-Trimethyltridecanoyltransferase, EC 2.3.1.154
   25(R)DHCA-CoA + CoA + O2 → chenodeoxycholoyl-CoA + H2O + propanoyl-CoA  (cytosol)

292. (No2)
   4.6296e-05 prot_O14975 + pmet_HMR_1697 → 25(R)DHCA-CoA + AMP + PPi  (cytosol)
   Genes: SLC27A2

293. (reversible) (arm)
   3alpha,7alpha-dihydroxy-5beta-cholestanate + 2 H+ + NADH → pmet_HMR_1692_REV  (cytosol)
   Genes: ALDH3A2 or ALDH2 or ALDH1B1 or ALDH9A1 or ALDH7A1

294. (reversible) (No1)
   4.1152e-06 prot_P51648 + pmet_HMR_1692_REV → 3alpha,7alpha-dihydroxy-5beta-cholestan-26-al + H2O + NAD+  (cytosol)
   Genes: ALDH3A2

295. (reversible) (No2)
   4.1152e-06 prot_P05091 + pmet_HMR_1692_REV → 3alpha,7alpha-dihydroxy-5beta-cholestan-26-al + H2O + NAD+  (cytosol)
   Genes: ALDH2

296. (reversible) (No3)
   4.1152e-06 prot_P30837 + pmet_HMR_1692_REV → 3alpha,7alpha-dihydroxy-5beta-cholestan-26-al + H2O + NAD+  (cytosol)
   Genes: ALDH1B1

297. (reversible) (No4)
   1.1871e-06 prot_P49189 + pmet_HMR_1692_REV → 3alpha,7alpha-dihydroxy-5beta-cholestan-26-al + H2O + NAD+  (cytosol)
   Genes: ALDH9A1

298. (reversible) (No5)
   1.1871e-06 prot_P49419 + pmet_HMR_1692_REV → 3alpha,7alpha-dihydroxy-5beta-cholestan-26-al + H2O + NAD+  (cytosol)
   Genes: ALDH7A1

299. (No2)
   7.9365e-05 prot_P05091 + pmet_HMR_1692 → 3alpha,7alpha-dihydroxy-5beta-cholestanate + 2 H+ + NADH  (cytosol)
   Genes: ALDH2

300. (No3)
   7.9365e-05 prot_P30837 + pmet_HMR_1692 → 3alpha,7alpha-dihydroxy-5beta-cholestanate + 2 H+ + NADH  (cytosol)
   Genes: ALDH1B1

301. (No4)
   1.3959e-06 prot_P49189 + pmet_HMR_1692 → 3alpha,7alpha-dihydroxy-5beta-cholestanate + 2 H+ + NADH  (cytosol)
   Genes: ALDH9A1

302. (No5)
   1.3959e-06 prot_P49419 + pmet_HMR_1692 → 3alpha,7alpha-dihydroxy-5beta-cholestanate + 2 H+ + NADH  (cytosol)
   Genes: ALDH7A1

303. (reversible) (No2)
   0.00038742 prot_P28332 + pmet_HMR_1684_REV → 3alpha,7alpha-dihydroxy-5beta-cholestan-26-al + H+ + NADH  (cytosol)
   Genes: ADH6

304. (reversible) (No3)
   0.00038742 prot_P07327 + pmet_HMR_1684_REV → 3alpha,7alpha-dihydroxy-5beta-cholestan-26-al + H+ + NADH  (cytosol)
   Genes: ADH1A

305. (reversible) (No4)
   0.00038742 prot_P40394 + pmet_HMR_1684_REV → 3alpha,7alpha-dihydroxy-5beta-cholestan-26-al + H+ + NADH  (cytosol)
   Genes: ADH7

306. (reversible) (No5)
   0.00038742 prot_P00325 + pmet_HMR_1684_REV → 3alpha,7alpha-dihydroxy-5beta-cholestan-26-al + H+ + NADH  (cytosol)
   Genes: ADH1B

307. (reversible) (No6)
   1.5288e-07 prot_P11766 + pmet_HMR_1684_REV → 3alpha,7alpha-dihydroxy-5beta-cholestan-26-al + H+ + NADH  (cytosol)
   Genes: ADH5

308. (reversible) (No7)
   0.00038742 prot_P08319 + pmet_HMR_1684_REV → 3alpha,7alpha-dihydroxy-5beta-cholestan-26-al + H+ + NADH  (cytosol)
   Genes: ADH4

309. (reversible) (No8)
   0.00038742 prot_P00326 + pmet_HMR_1684_REV → 3alpha,7alpha-dihydroxy-5beta-cholestan-26-al + H+ + NADH  (cytosol)
   Genes: ADH1C

310. (No1)
   cholesterol [endoplasmic reticulum] + H+ [endoplasmic reticulum] + NADPH [endoplasmic reticulum] + O2 [endoplasmic reticulum] + 0.041646 prot_O95992 [cytosol] → 25-hydroxycholesterol [endoplasmic reticulum] + H2O [endoplasmic reticulum] + NADP+ [endoplasmic reticulum]
   Genes: CH25H

311. (No1)
   cholesterol [endoplasmic reticulum] + H+ [endoplasmic reticulum] + NADPH [endoplasmic reticulum] + O2 [endoplasmic reticulum] + 0.041646 prot_O95992 [cytosol] → 20-hydroxycholesterol [endoplasmic reticulum] + H2O [endoplasmic reticulum] + NADP+ [endoplasmic reticulum]
   Genes: CH25H

312. (arm)
   20-hydroxycholesterol + NAD+ → pmet_HMR_1783  (endoplasmic reticulum)
   Genes: HSD3B1 or HSD3B2

313. (No1)
   0.0023148 prot_P14060 [cytosol] + pmet_HMR_1783 [endoplasmic reticulum] → 7alpha-hydroxycholest-4-en-3-one [endoplasmic reticulum] + H+ [endoplasmic reticulum] + NADH [endoplasmic reticulum]
   Genes: HSD3B1

314. (No2)
   0.0023148 prot_P26439 [cytosol] + pmet_HMR_1783 [endoplasmic reticulum] → 7alpha-hydroxycholest-4-en-3-one [endoplasmic reticulum] + H+ [endoplasmic reticulum] + NADH [endoplasmic reticulum]
   Genes: HSD3B2

315. (No1)
   cholesterol [mitochondria] + H+ [mitochondria] + NADPH [mitochondria] + O2 [mitochondria] + 0.041646 prot_O95992 [cytosol] → 26-hydroxycholesterol [mitochondria] + H2O [mitochondria] + NADP+ [mitochondria]
   Genes: CH25H

316. RE2814, EC 3.5.1.14
   26-hydroxycholesterol + NAD+ → H+ + NADH + 7alpha-hydroxycholest-4-en-3-one  (mitochondria)

317. 3Alpha-Hydroxysteroid 3-Dehydrogenase (Si-Specific) (reversible), EC 1.1.1.50
   2 H+ + 2 NADPH + 7alpha-hydroxycholest-4-en-3-one → 5beta-cholestane-3alpha,7alpha-diol + 2 NADP+  (mitochondria)

318. 3Alpha-Hydroxysteroid 3-Dehydrogenase (Si-Specific), EC 1.1.1.50
   5beta-cholestane-3alpha,7alpha-diol + 2 NADP+ → 2 H+ + 2 NADPH + 7alpha-hydroxycholest-4-en-3-one  (mitochondria)

319. RE2814M (reversible), EC 3.5.1.14
   H+ + NADH + 7alpha-hydroxycholest-4-en-3-one → 26-hydroxycholesterol + NAD+  (mitochondria)

320. (No1)
   26-hydroxycholesterol [mitochondria] + NADP+ [mitochondria] + 0.0038052 prot_Q02318 [cytosol] → 3beta-hydroxy-5-cholestenal [mitochondria] + H+ [mitochondria] + NADPH [mitochondria]
   Genes: CYP27A1

321. (No1)
   3beta-hydroxy-5-cholestenal [mitochondria] + H2O [mitochondria] + NADP+ [mitochondria] + 0.0038052 prot_Q02318 [cytosol] → 3beta-hydroxy-5-cholestene-27-oate [mitochondria] + 2 H+ [mitochondria] + NADPH [mitochondria]
   Genes: CYP27A1

322. (No1)
   3beta-hydroxy-5-cholestene-27-oate [mitochondria] + H+ [mitochondria] + NADPH [mitochondria] + O2 [mitochondria] + 0.0038052 prot_Q02318 [cytosol] → 3beta,7alpha-dihydroxy-5-cholestenoate [mitochondria] + H2O [mitochondria] + NADP+ [mitochondria]
   Genes: CYP27A1

323. (No1)
   3beta,7alpha-dihydroxy-5-cholestenoate [mitochondria] + NADP+ [mitochondria] + 0.0038052 prot_Q02318 [cytosol] → 7alpha-hydroxy-3-oxo-4-cholestenoic acid [mitochondria] + H+ [mitochondria] + NADPH [mitochondria]
   Genes: CYP27A1

324. (reversible) (No1)
   3beta-hydroxy-5-cholestene-27-oate [mitochondria] + 2 H+ [mitochondria] + NADPH [mitochondria] + 0.0038052 prot_Q02318 [cytosol] → 3beta-hydroxy-5-cholestenal [mitochondria] + H2O [mitochondria] + NADP+ [mitochondria]
   Genes: CYP27A1

325. (reversible) (No1)
   3beta-hydroxy-5-cholestenal [mitochondria] + H+ [mitochondria] + NADPH [mitochondria] + 0.0038052 prot_Q02318 [cytosol] → 26-hydroxycholesterol [mitochondria] + NADP+ [mitochondria]
   Genes: CYP27A1

326. (arm)
   26-hydroxycholesterol + H+ + NADPH + O2 → pmet_HMR_1798  (mitochondria)
   Genes: CYP2E1 or CYP27A1

327. (No1)
   1.177e-05 prot_P05181 [cytosol] + pmet_HMR_1798 [mitochondria] → cholest-5-ene-3beta,7alpha,27-triol [mitochondria] + H2O [mitochondria] + NADP+ [mitochondria]
   Genes: CYP2E1

328. (No1)
   cholest-5-ene-3beta,7alpha,27-triol [mitochondria] + H+ [mitochondria] + 2 NADPH [mitochondria] + 2 O2 [mitochondria] + 0.0038052 prot_Q02318 [cytosol] → 3beta,7alpha-dihydroxy-5-cholestenoate [mitochondria] + 3 H2O [mitochondria] + 2 NADP+ [mitochondria]
   Genes: CYP27A1

329. (No2)
   0.0038052 prot_Q02318 [cytosol] + pmet_HMR_1798 [mitochondria] → cholest-5-ene-3beta,7alpha,27-triol [mitochondria] + H2O [mitochondria] + NADP+ [mitochondria]
   Genes: CYP27A1

330. Steroid Delta-Isomerase (reversible) (arm)
   H+ + NADH + 7alpha-hydroxycholest-4-en-3-one → pmet_RE1796M_REV  (mitochondria)
   Genes: HSD3B1 or HSD3B2

331. Steroid Delta-Isomerase (reversible) (No1)
   0.00016835 prot_P14060 [cytosol] + pmet_RE1796M_REV [mitochondria] → NAD+ [mitochondria] + 20-hydroxycholesterol [mitochondria]
   Genes: HSD3B1

332. Steroid Delta-Isomerase (arm)
   NAD+ + 20-hydroxycholesterol → pmet_RE1796M  (mitochondria)
   Genes: HSD3B1 or HSD3B2

333. Steroid Delta-Isomerase (No1)
   0.0023148 prot_P14060 [cytosol] + pmet_RE1796M [mitochondria] → H+ [mitochondria] + NADH [mitochondria] + 7alpha-hydroxycholest-4-en-3-one [mitochondria]
   Genes: HSD3B1

334. Steroid Delta-Isomerase (No2)
   0.0023148 prot_P26439 [cytosol] + pmet_RE1796M [mitochondria] → H+ [mitochondria] + NADH [mitochondria] + 7alpha-hydroxycholest-4-en-3-one [mitochondria]
   Genes: HSD3B2

335. Steroid Delta-Isomerase (reversible) (No2)
   0.00016835 prot_P26439 [cytosol] + pmet_RE1796M_REV [mitochondria] → NAD+ [mitochondria] + 20-hydroxycholesterol [mitochondria]
   Genes: HSD3B2

336. (No1)
   5beta-cholestane-3alpha,7alpha-diol [mitochondria] + H+ [mitochondria] + NADPH [mitochondria] + O2 [mitochondria] + 0.0038052 prot_Q02318 [cytosol] → 5beta-cholestane-3alpha,7alpha,26-triol [mitochondria] + H2O [mitochondria] + NADP+ [mitochondria]
   Genes: CYP27A1

337. (No1)
   5beta-cholestane-3alpha,7alpha,26-triol [mitochondria] + NADP+ [mitochondria] + 0.0038052 prot_Q02318 [cytosol] → 3alpha,7alpha-dihydroxy-5beta-cholestan-26-al [mitochondria] + H+ [mitochondria] + NADPH [mitochondria]
   Genes: CYP27A1

338. (No1)
   3alpha,7alpha-dihydroxy-5beta-cholestan-26-al [mitochondria] + NADPH [mitochondria] + O2 [mitochondria] + 0.0038052 prot_Q02318 [cytosol] → 3alpha,7alpha-dihydroxy-5beta-cholestanate [mitochondria] + H2O [mitochondria] + NADP+ [mitochondria]
   Genes: CYP27A1

339. RE1807M (reversible) (No1)
   3alpha,7alpha-dihydroxy-5beta-cholestanate [mitochondria] + 2 H+ [mitochondria] + NADPH [mitochondria] + 0.0038052 prot_Q02318 [cytosol] → 3alpha,7alpha-dihydroxy-5beta-cholestan-26-al [mitochondria] + H2O [mitochondria] + NADP+ [mitochondria]
   Genes: CYP27A1

340. RE1807M (No1)
   3alpha,7alpha-dihydroxy-5beta-cholestan-26-al [mitochondria] + H2O [mitochondria] + NADP+ [mitochondria] + 0.0038052 prot_Q02318 [cytosol] → 3alpha,7alpha-dihydroxy-5beta-cholestanate [mitochondria] + 2 H+ [mitochondria] + NADPH [mitochondria]
   Genes: CYP27A1

341. RE1804M (reversible) (No1)
   3alpha,7alpha-dihydroxy-5beta-cholestan-26-al [mitochondria] + H+ [mitochondria] + NADH [mitochondria] + 0.0038052 prot_Q02318 [cytosol] → 5beta-cholestane-3alpha,7alpha,26-triol [mitochondria] + NAD+ [mitochondria]
   Genes: CYP27A1

342. 5-Beta-Cytochrome P450, Family 27, Subfamily A, Polypeptide 1 (No1)
   5beta-cholestane-3alpha,7alpha,26-triol [mitochondria] + H+ [mitochondria] + NADPH [mitochondria] + O2 [mitochondria] + 0.0038052 prot_Q02318 [cytosol] → 3alpha,7alpha-dihydroxy-5beta-cholestan-26-al [mitochondria] + 2 H2O [mitochondria] + NADP+ [mitochondria]
   Genes: CYP27A1

343. RE1804M (No1)
   5beta-cholestane-3alpha,7alpha,26-triol [mitochondria] + NAD+ [mitochondria] + 0.0038052 prot_Q02318 [cytosol] → 3alpha,7alpha-dihydroxy-5beta-cholestan-26-al [mitochondria] + H+ [mitochondria] + NADH [mitochondria]
   Genes: CYP27A1

344. (No1)
   5beta-cholestane-3alpha,7alpha-diol [mitochondria] + H+ [mitochondria] + NADPH [mitochondria] + O2 [mitochondria] + 0.0038052 prot_Q02318 [cytosol] → 5beta-cholestane-3alpha,7alpha,27-triol [mitochondria] + H2O [mitochondria] + NADP+ [mitochondria]
   Genes: CYP27A1

345. (No1)
   5beta-cholestane-3alpha,7alpha,27-triol [mitochondria] + NAD+ [mitochondria] + 0.0038052 prot_Q02318 [cytosol] → 3alpha,7alpha-dihydroxy-5beta-cholestan-27-al [mitochondria] + H+ [mitochondria] + NADH [mitochondria]
   Genes: CYP27A1

346. (No1)
   3alpha,7alpha-dihydroxy-5beta-cholestan-27-al [mitochondria] + H2O [mitochondria] + NADP+ [mitochondria] + 0.0038052 prot_Q02318 [cytosol] → 3alpha,7alpha-dihydroxy-5beta-cholestanate [mitochondria] + 2 H+ [mitochondria] + NADPH [mitochondria]
   Genes: CYP27A1

347. RE1826M (No1)
   5beta-cholestane-3alpha,7alpha-diol [mitochondria] + H+ [mitochondria] + NADPH [mitochondria] + O2 [mitochondria] + 0.0038052 prot_Q02318 [cytosol] → H2O [mitochondria] + NADP+ [mitochondria] + 5Beta-Cholestane-3Alpha,7Alpha,27-Triol [mitochondria]
   Genes: CYP27A1

348. (No1)
   cholesterol [endoplasmic reticulum] + H+ [endoplasmic reticulum] + NADPH [endoplasmic reticulum] + O2 [endoplasmic reticulum] + 0.041646 prot_O95992 [cytosol] → 26-hydroxycholesterol [endoplasmic reticulum] + H2O [endoplasmic reticulum] + NADP+ [endoplasmic reticulum]
   Genes: CH25H

349. HMR_1787
   26-hydroxycholesterol + NAD+ → 7alpha-hydroxycholest-4-en-3-one + H+ + NADH  (endoplasmic reticulum)

350. Oxysterol 7Alpha-Hydroxylase (No1)
   26-hydroxycholesterol [endoplasmic reticulum] + H+ [endoplasmic reticulum] + NADPH [endoplasmic reticulum] + O2 [endoplasmic reticulum] + 0.0084175 prot_O75881 [cytosol] → H2O [endoplasmic reticulum] + NADP+ [endoplasmic reticulum] + cholest-5-ene-3beta,7alpha,27-triol [endoplasmic reticulum]
   Genes: CYP7B1

351. (No1)
   cholesterol + H+ + NADPH + O2 + 0.041646 prot_O95992 → 26-hydroxycholesterol + H2O + NADP+  (cytosol)
   Genes: CH25H

352. RE1827, EC 5.3.3.1
   26-hydroxycholesterol + NADP+ → H+ + NADPH + 3beta-hydroxy-5-cholestenal  (cytosol)

353. RE1830, EC 1.14.13.67
   H2O + NADP+ + 3beta-hydroxy-5-cholestenal → 2 H+ + NADPH + 3beta-hydroxy-5-cholestene-27-oate  (cytosol)

354. RE1828
   H+ + NADPH + O2 + 3beta-hydroxy-5-cholestene-27-oate → H2O + NADP+ + 3beta,7alpha-dihydroxy-5-cholestenoate  (cytosol)

355. RE1830C (reversible), EC 1.14.13.67
   2 H+ + NADPH + 3beta-hydroxy-5-cholestene-27-oate → H2O + NADP+ + 3beta-hydroxy-5-cholestenal  (cytosol)

356. RE1827C (reversible), EC 5.3.3.1
   H+ + NADPH + 3beta-hydroxy-5-cholestenal → 26-hydroxycholesterol + NADP+  (cytosol)

357. (arm)
   26-hydroxycholesterol + H+ + NADPH + O2 → pmet_HMR_1797  (cytosol)
   Genes: CYP2E1 or CYP27A1

358. (No1)
   1.177e-05 prot_P05181 + pmet_HMR_1797 → cholest-5-ene-3beta,7alpha,27-triol + H2O + NADP+  (cytosol)
   Genes: CYP2E1

359. (No2)
   0.0038052 prot_Q02318 + pmet_HMR_1797 → cholest-5-ene-3beta,7alpha,27-triol + H2O + NADP+  (cytosol)
   Genes: CYP27A1

360. (No1)
   5beta-cholestan-3alpha,7alpha,12alpha-triol [endoplasmic reticulum] + H+ [endoplasmic reticulum] + NADPH [endoplasmic reticulum] + O2 [endoplasmic reticulum] + 0.0022222 prot_P08684 [cytosol] → 5beta-cholestane-3alpha,7alpha,12alpha,25-tetrol [endoplasmic reticulum] + H2O [endoplasmic reticulum] + NADP+ [endoplasmic reticulum]
   Genes: CYP3A4

361. (No1)
   5beta-cholestane-3alpha,7alpha,12alpha,25-tetrol [endoplasmic reticulum] + H+ [endoplasmic reticulum] + NADPH [endoplasmic reticulum] + O2 [endoplasmic reticulum] + 0.0038052 prot_Q02318 [cytosol] → 5beta-cholestane-3alpha,7alpha,12alpha,24s,25-pentol [endoplasmic reticulum] + H2O [endoplasmic reticulum] + NADP+ [endoplasmic reticulum]
   Genes: CYP27A1

362. (reversible) (arm)
   5beta-cholestane-3alpha,7alpha,12alpha,24s,25-pentol + NADP+ → pmet_HMR_1813_REV  (endoplasmic reticulum)
   Genes: HSD17B14 or HSD3B7 or DHRS2 or HTATIP2 or RDH10 or MDH1B or RDH12 or CBR4 or CTBP1 or RDH13 or BDH2 or HSD11B1L or SDR9C7 or SDR16C5 or HSD11B2 or SDR42E2 or SDR42E1 or WWOX or AKR1C1 or ADH5 or AKR1B10 or HSD17B11 or AKR1C4 or HSD17B8 or AKR1B15 or RDH14

363. (reversible) (No1)
   1.1067e-06 prot_Q9BPX1 [cytosol] + pmet_HMR_1813_REV [endoplasmic reticulum] → 3alpha,7alpha,12alpha,25-tetrahydroxy-5beta-cholestane-24-one [endoplasmic reticulum] + H+ [endoplasmic reticulum] + NADPH [endoplasmic reticulum]
   Genes: HSD17B14

364. (arm)
   3alpha,7alpha,12alpha,25-tetrahydroxy-5beta-cholestane-24-one + H+ + NADPH → pmet_HMR_1813  (endoplasmic reticulum)
   Genes: HSD17B14 or HSD3B7 or DHRS2 or HTATIP2 or RDH10 or MDH1B or RDH12 or CBR4 or CTBP1 or RDH13 or BDH2 or HSD11B1L or SDR9C7 or SDR16C5 or HSD11B2 or SDR42E2 or SDR42E1 or WWOX or AKR1C1 or ADH5 or AKR1B10 or HSD17B11 or AKR1C4 or HSD17B8 or AKR1B15 or RDH14

365. (No1)
   1.5518e-06 prot_Q9BPX1 [cytosol] + pmet_HMR_1813 [endoplasmic reticulum] → 5beta-cholestane-3alpha,7alpha,12alpha,24s,25-pentol [endoplasmic reticulum] + NADP+ [endoplasmic reticulum]
   Genes: HSD17B14

366. (No2)
   1.5518e-06 prot_Q9H2F3 [cytosol] + pmet_HMR_1813 [endoplasmic reticulum] → 5beta-cholestane-3alpha,7alpha,12alpha,24s,25-pentol [endoplasmic reticulum] + NADP+ [endoplasmic reticulum]
   Genes: HSD3B7

367. (No3)
   1.5518e-06 prot_Q13268 [cytosol] + pmet_HMR_1813 [endoplasmic reticulum] → 5beta-cholestane-3alpha,7alpha,12alpha,24s,25-pentol [endoplasmic reticulum] + NADP+ [endoplasmic reticulum]
   Genes: DHRS2

368. (No4)
   1.5518e-06 prot_Q9BUP3 [cytosol] + pmet_HMR_1813 [endoplasmic reticulum] → 5beta-cholestane-3alpha,7alpha,12alpha,24s,25-pentol [endoplasmic reticulum] + NADP+ [endoplasmic reticulum]
   Genes: HTATIP2

369. (No5)
   0.00092593 prot_Q8IZV5 [cytosol] + pmet_HMR_1813 [endoplasmic reticulum] → 5beta-cholestane-3alpha,7alpha,12alpha,24s,25-pentol [endoplasmic reticulum] + NADP+ [endoplasmic reticulum]
   Genes: RDH10

370. (No6)
   1.5518e-06 prot_Q5I0G3 [cytosol] + pmet_HMR_1813 [endoplasmic reticulum] → 5beta-cholestane-3alpha,7alpha,12alpha,24s,25-pentol [endoplasmic reticulum] + NADP+ [endoplasmic reticulum]
   Genes: MDH1B

371. (No7)
   1.5518e-06 prot_Q96NR8 [cytosol] + pmet_HMR_1813 [endoplasmic reticulum] → 5beta-cholestane-3alpha,7alpha,12alpha,24s,25-pentol [endoplasmic reticulum] + NADP+ [endoplasmic reticulum]
   Genes: RDH12

372. (No8)
   1.5518e-06 prot_Q8N4T8 [cytosol] + pmet_HMR_1813 [endoplasmic reticulum] → 5beta-cholestane-3alpha,7alpha,12alpha,24s,25-pentol [endoplasmic reticulum] + NADP+ [endoplasmic reticulum]
   Genes: CBR4

373. (No9)
   1.5518e-06 prot_Q13363 [cytosol] + pmet_HMR_1813 [endoplasmic reticulum] → 5beta-cholestane-3alpha,7alpha,12alpha,24s,25-pentol [endoplasmic reticulum] + NADP+ [endoplasmic reticulum]
   Genes: CTBP1

374. (No10)
   1.5518e-06 prot_Q8NBN7 [cytosol] + pmet_HMR_1813 [endoplasmic reticulum] → 5beta-cholestane-3alpha,7alpha,12alpha,24s,25-pentol [endoplasmic reticulum] + NADP+ [endoplasmic reticulum]
   Genes: RDH13

375. (No11)
   1.5518e-06 prot_Q9BUT1 [cytosol] + pmet_HMR_1813 [endoplasmic reticulum] → 5beta-cholestane-3alpha,7alpha,12alpha,24s,25-pentol [endoplasmic reticulum] + NADP+ [endoplasmic reticulum]
   Genes: BDH2

376. (No12)
   1.5518e-06 prot_Q7Z5J1 [cytosol] + pmet_HMR_1813 [endoplasmic reticulum] → 5beta-cholestane-3alpha,7alpha,12alpha,24s,25-pentol [endoplasmic reticulum] + NADP+ [endoplasmic reticulum]
   Genes: HSD11B1L

377. (No13)
   1.5518e-06 prot_Q8NEX9 [cytosol] + pmet_HMR_1813 [endoplasmic reticulum] → 5beta-cholestane-3alpha,7alpha,12alpha,24s,25-pentol [endoplasmic reticulum] + NADP+ [endoplasmic reticulum]
   Genes: SDR9C7

378. (No14)
   0.013889 prot_Q8N3Y7 [cytosol] + pmet_HMR_1813 [endoplasmic reticulum] → 5beta-cholestane-3alpha,7alpha,12alpha,24s,25-pentol [endoplasmic reticulum] + NADP+ [endoplasmic reticulum]
   Genes: SDR16C5

379. (No15)
   1.5518e-06 prot_P80365 [cytosol] + pmet_HMR_1813 [endoplasmic reticulum] → 5beta-cholestane-3alpha,7alpha,12alpha,24s,25-pentol [endoplasmic reticulum] + NADP+ [endoplasmic reticulum]
   Genes: HSD11B2

380. (No16)
   1.5518e-06 prot_A6NKP2 [cytosol] + pmet_HMR_1813 [endoplasmic reticulum] → 5beta-cholestane-3alpha,7alpha,12alpha,24s,25-pentol [endoplasmic reticulum] + NADP+ [endoplasmic reticulum]
   Genes: SDR42E2

381. (No17)
   1.5518e-06 prot_Q8WUS8 [cytosol] + pmet_HMR_1813 [endoplasmic reticulum] → 5beta-cholestane-3alpha,7alpha,12alpha,24s,25-pentol [endoplasmic reticulum] + NADP+ [endoplasmic reticulum]
   Genes: SDR42E1

382. (No18)
   1.5518e-06 prot_Q9NZC7 [cytosol] + pmet_HMR_1813 [endoplasmic reticulum] → 5beta-cholestane-3alpha,7alpha,12alpha,24s,25-pentol [endoplasmic reticulum] + NADP+ [endoplasmic reticulum]
   Genes: WWOX

383. (No19)
   0.00019425 prot_Q04828 [cytosol] + pmet_HMR_1813 [endoplasmic reticulum] → 5beta-cholestane-3alpha,7alpha,12alpha,24s,25-pentol [endoplasmic reticulum] + NADP+ [endoplasmic reticulum]
   Genes: AKR1C1

384. (No20)
   3.858e-09 prot_P11766 [cytosol] + pmet_HMR_1813 [endoplasmic reticulum] → 5beta-cholestane-3alpha,7alpha,12alpha,24s,25-pentol [endoplasmic reticulum] + NADP+ [endoplasmic reticulum]
   Genes: ADH5

385. (No21)
   1.5518e-06 prot_O60218 [cytosol] + pmet_HMR_1813 [endoplasmic reticulum] → 5beta-cholestane-3alpha,7alpha,12alpha,24s,25-pentol [endoplasmic reticulum] + NADP+ [endoplasmic reticulum]
   Genes: AKR1B10

386. (No22)
   4.7893e-05 prot_Q8NBQ5 [cytosol] + pmet_HMR_1813 [endoplasmic reticulum] → 5beta-cholestane-3alpha,7alpha,12alpha,24s,25-pentol [endoplasmic reticulum] + NADP+ [endoplasmic reticulum]
   Genes: HSD17B11

387. (No23)
   0.0036075 prot_P17516 [cytosol] + pmet_HMR_1813 [endoplasmic reticulum] → 5beta-cholestane-3alpha,7alpha,12alpha,24s,25-pentol [endoplasmic reticulum] + NADP+ [endoplasmic reticulum]
   Genes: AKR1C4

388. (No24)
   4.7893e-05 prot_Q92506 [cytosol] + pmet_HMR_1813 [endoplasmic reticulum] → 5beta-cholestane-3alpha,7alpha,12alpha,24s,25-pentol [endoplasmic reticulum] + NADP+ [endoplasmic reticulum]
   Genes: HSD17B8

389. (No25)
   4.7893e-05 prot_C9JRZ8 [cytosol] + pmet_HMR_1813 [endoplasmic reticulum] → 5beta-cholestane-3alpha,7alpha,12alpha,24s,25-pentol [endoplasmic reticulum] + NADP+ [endoplasmic reticulum]
   Genes: AKR1B15

390. (No26)
   1.5518e-06 prot_Q9HBH5 [cytosol] + pmet_HMR_1813 [endoplasmic reticulum] → 5beta-cholestane-3alpha,7alpha,12alpha,24s,25-pentol [endoplasmic reticulum] + NADP+ [endoplasmic reticulum]
   Genes: RDH14

391. (reversible) (No2)
   1.1067e-06 prot_Q9H2F3 [cytosol] + pmet_HMR_1813_REV [endoplasmic reticulum] → 3alpha,7alpha,12alpha,25-tetrahydroxy-5beta-cholestane-24-one [endoplasmic reticulum] + H+ [endoplasmic reticulum] + NADPH [endoplasmic reticulum]
   Genes: HSD3B7

392. (reversible) (No3)
   1.1067e-06 prot_Q13268 [cytosol] + pmet_HMR_1813_REV [endoplasmic reticulum] → 3alpha,7alpha,12alpha,25-tetrahydroxy-5beta-cholestane-24-one [endoplasmic reticulum] + H+ [endoplasmic reticulum] + NADPH [endoplasmic reticulum]
   Genes: DHRS2

393. (reversible) (No4)
   1.1067e-06 prot_Q9BUP3 [cytosol] + pmet_HMR_1813_REV [endoplasmic reticulum] → 3alpha,7alpha,12alpha,25-tetrahydroxy-5beta-cholestane-24-one [endoplasmic reticulum] + H+ [endoplasmic reticulum] + NADPH [endoplasmic reticulum]
   Genes: HTATIP2

394. (reversible) (No5)
   0.00092593 prot_Q8IZV5 [cytosol] + pmet_HMR_1813_REV [endoplasmic reticulum] → 3alpha,7alpha,12alpha,25-tetrahydroxy-5beta-cholestane-24-one [endoplasmic reticulum] + H+ [endoplasmic reticulum] + NADPH [endoplasmic reticulum]
   Genes: RDH10

395. (reversible) (No6)
   1.1067e-06 prot_Q5I0G3 [cytosol] + pmet_HMR_1813_REV [endoplasmic reticulum] → 3alpha,7alpha,12alpha,25-tetrahydroxy-5beta-cholestane-24-one [endoplasmic reticulum] + H+ [endoplasmic reticulum] + NADPH [endoplasmic reticulum]
   Genes: MDH1B

396. (reversible) (No7)
   1.1067e-06 prot_Q96NR8 [cytosol] + pmet_HMR_1813_REV [endoplasmic reticulum] → 3alpha,7alpha,12alpha,25-tetrahydroxy-5beta-cholestane-24-one [endoplasmic reticulum] + H+ [endoplasmic reticulum] + NADPH [endoplasmic reticulum]
   Genes: RDH12

397. (reversible) (No8)
   1.1067e-06 prot_Q8N4T8 [cytosol] + pmet_HMR_1813_REV [endoplasmic reticulum] → 3alpha,7alpha,12alpha,25-tetrahydroxy-5beta-cholestane-24-one [endoplasmic reticulum] + H+ [endoplasmic reticulum] + NADPH [endoplasmic reticulum]
   Genes: CBR4

398. (reversible) (No9)
   1.1067e-06 prot_Q13363 [cytosol] + pmet_HMR_1813_REV [endoplasmic reticulum] → 3alpha,7alpha,12alpha,25-tetrahydroxy-5beta-cholestane-24-one [endoplasmic reticulum] + H+ [endoplasmic reticulum] + NADPH [endoplasmic reticulum]
   Genes: CTBP1

399. (reversible) (No10)
   1.1067e-06 prot_Q8NBN7 [cytosol] + pmet_HMR_1813_REV [endoplasmic reticulum] → 3alpha,7alpha,12alpha,25-tetrahydroxy-5beta-cholestane-24-one [endoplasmic reticulum] + H+ [endoplasmic reticulum] + NADPH [endoplasmic reticulum]
   Genes: RDH13

400. (reversible) (No11)
   1.1067e-06 prot_Q9BUT1 [cytosol] + pmet_HMR_1813_REV [endoplasmic reticulum] → 3alpha,7alpha,12alpha,25-tetrahydroxy-5beta-cholestane-24-one [endoplasmic reticulum] + H+ [endoplasmic reticulum] + NADPH [endoplasmic reticulum]
   Genes: BDH2

Subsystem: Bile acid biosynthesis